Complex: Predicted complex EFCAB7-TTC23L
Organism: Homo sapiens
Complex Portal accession: CPX-23171

Components:
1. EFCAB7 (EF-hand calcium-binding domain-containing protein 7, UniProt A8K855)
2. TTC23L (Tetratricopeptide repeat protein 23-like, UniProt Q6PF05)

hu.MAP: huMAP3_08649.1
Evidence: machine learning method evidence used in automatic assertion (ECO:0008004)